Purine synthesis in Shigella dysenteriae Sd197
Subsystem of AGORA2 Shigella dysenteriae Sd197, a genome-scale metabolic model of Shigella dysenteriae Sd197, version 2.01. It holds 13 reactions and 11 genes.

1. adenylsuccinate lyase, EC 4.3.2.2
   N6-(1,2-Dicarboxyethyl)-AMP <-> AMP + Fumarate  (cytosol)
   Genes: 300267.13.peg.2434

2. adenylosuccinate lyase, EC 4.3.2.2
   (S)-2-[5-Amino-1-(5-phospho-D-ribosyl)imidazole-4-carboxamido]succinate <-> 5-Amino-1-(5-Phospho-D-ribosyl)imidazole-4-carboxamide + Fumarate  (cytosol)
   Genes: 300267.13.peg.2434

3. Phosphoribosylaminoimidazolecarboxamide Formyltransferase, EC 2.1.2.3
   10-Formyltetrahydrofolate + 5-Amino-1-(5-Phospho-D-ribosyl)imidazole-4-carboxamide <-> 5-Formamido-1-(5-phospho-D-ribosyl)imidazole-4-carboxamide + 5,6,7,8-Tetrahydrofolate  (cytosol)
   Genes: 300267.13.4411_12.peg

4. IMP Cyclohydrolase, EC 2.1.2.3, 3.5.4.10
   H2O + IMP <-> 5-Formamido-1-(5-phospho-D-ribosyl)imidazole-4-carboxamide  (cytosol)
   Genes: 300267.13.4411_12.peg

5. Glutamine Phosphoribosyldiphosphate Amidotransferase, EC 2.4.2.14
   L-glutamine + H2O + 5-Phospho-alpha-D-ribose 1-diphosphate -> L-glutamate + Diphosphate + 5-Phospho-beta-D-ribosylamine  (cytosol)
   Genes: 300267.13.3026.peg

6. phosphoribosylglycinamide synthetase, EC 6.3.4.13
   ATP + Glycine + 5-Phospho-beta-D-ribosylamine -> ADP + N1-(5-Phospho-D-ribosyl)glycinamide + H+ + phosphate  (cytosol)
   Genes: 300267.13.4412.peg

7. phosphoribosylglycinamide formyltransferase, irreversible, EC 2.1.2.2
   10-Formyltetrahydrofolate + N1-(5-Phospho-D-ribosyl)glycinamide -> N2-Formyl-N1-(5-phospho-D-ribosyl)glycinamide + H+ + 5,6,7,8-Tetrahydrofolate  (cytosol)
   Genes: 300267.13.3244_3.peg

8. Phosphoribosylformylglycinamidine Synthase, EC 6.3.5.3
   ATP + N2-Formyl-N1-(5-phospho-D-ribosyl)glycinamide + L-glutamine + H2O -> ADP + 2-(Formamido)-N1-(5-phospho-D-ribosyl)acetamidine + L-glutamate + H+ + phosphate  (cytosol)
   Genes: 300267.13.3312_5_6.peg or 300267.13.3312_5_6.peg

9. phosphoribosylaminoimidazole synthase, EC 6.3.3.1
   ATP + 2-(Formamido)-N1-(5-phospho-D-ribosyl)acetamidine -> ADP + 5-amino-1-(5-phospho-D-ribosyl)imidazole + 2 H+ + phosphate  (cytosol)
   Genes: 300267.13.3243_8.peg

10. Phosphoribosylaminoimidazole carboxylase, EC 4.1.1.21
   5-amino-1-(5-phospho-D-ribosyl)imidazole + ATP + Bicarbonate -> 5-amino-1-(5-phospho-D-ribosyl)imidazole-4-carboxylate + ADP + H+ + phosphate  (cytosol)
   Genes: 300267.13.314_15.peg

11. phosphoribosylaminoimidazolesuccinocarboxamide synthase, EC 6.3.2.6
   5-amino-1-(5-phospho-D-ribosyl)imidazole-4-carboxylate + L-aspartate + ATP -> (S)-2-[5-Amino-1-(5-phospho-D-ribosyl)imidazole-4-carboxamido]succinate + ADP + H+ + phosphate  (cytosol)
   Genes: 300267.13.3215_10.peg

12. GAR transformylase-T, EC 2.1.2.-
   ATP + Formate + N1-(5-Phospho-D-ribosyl)glycinamide -> ADP + N2-Formyl-N1-(5-phospho-D-ribosyl)glycinamide + H+ + phosphate  (cytosol)
   Genes: g.231.peg.650

13. Insosine Kinase, EC 2.7.1.73
   ATP + Inosine -> ADP + H+ + IMP  (cytosol)
   Genes: g.231.peg.4733